Organism: Gossypium hirsutum
Source: MapMan bin assignment (PLAZA 5.0)

Genes assigned to this bin (2):
- Gohir.D01G018900
- Gohir.A01G020300

MapMan bin: RNA biosynthesis > RNA polymerase I-dependent transcription > TFIf basal transcription factor heterodimer > small subunit
Identifier: 15.2.5.1
Parent bin: RNA biosynthesis > RNA polymerase I-dependent transcription > TFIf basal transcription factor heterodimer
